Pathway: Pyrimidine metabolism - Nocardioides anomalus
KEGG pathway nano00240
Organism: Nocardioides anomalus (Prokaryotes > Bacteria > Actinomycetota > Nocardioides)
Projected from a reference pathway through KEGG orthologs, so not all of it need apply to this organism.
Only part of this genome's gene assignments is listed here.
Class: Metabolism > Nucleotide metabolism

Pyrimidine ribonucleotide biosynthesis, UMP => UDP/UTP,CDP/CTP (module M00052, complete in this genome)
(1) UMP <=> UDP. ATP + UMP <=> ADP + UDP (R00158, EC 2.7.4.22). Catalysed by uridylate kinase: G5V58_05940.
(2) UDP <=> UTP. ATP + UDP <=> ADP + UTP (R00156, EC 2.7.4.6). Catalysed by nucleoside-diphosphate kinase: ndk (G5V58_04930).
(3) UTP => CTP. ATP + UTP + Ammonia <=> ADP + Orthophosphate + CTP (R00571, EC 6.3.4.2). Catalysed by CTP synthase: G5V58_12115. Alternatively: ATP + UTP + L-Glutamine + H2O <=> ADP + Orthophosphate + CTP + L-Glutamate (R00573, EC 6.3.4.2). Catalysed by CTP synthase: G5V58_12115.
(4) CTP <=> CDP. ATP + CDP <=> ADP + CTP (R00570, EC 2.7.4.6). Catalysed by nucleoside-diphosphate kinase: ndk.

De novo pyrimidine biosynthesis, glutamine (+ PRPP) => UMP (module M00051, partly present)
(1) L-Glutamine => Carbamoyl phosphate. 2 ATP + L-Glutamine + HCO3- + H2O <=> 2 ADP + Orthophosphate + L-Glutamate + Carbamoyl phosphate (R00575, EC 6.3.5.5). Catalysed by carbamoyl-phosphate synthase large subunit: carB (G5V58_12530); carbamoyl-phosphate synthase small subunit: carA (G5V58_12535).
(2) Carbamoyl phosphate => N-Carbamoyl-L-aspartate. Carbamoyl phosphate + L-Aspartate <=> Orthophosphate + N-Carbamoyl-L-aspartate (R01397, EC 2.1.3.2). Catalysed by aspartate carbamoyltransferase catalytic subunit: G5V58_12550.
(3) N-Carbamoyl-L-aspartate <=> (S)-Dihydroorotate. (S)-Dihydroorotate + H2O <=> N-Carbamoyl-L-aspartate (R01993, EC 3.5.2.3). Catalysed by dihydroorotase: G5V58_12545.
(4) (S)-Dihydroorotate <=> Orotate. (S)-Dihydroorotate + Quinone <=> Orotate + Hydroquinone (R01868, EC 1.3.5.2). Catalysed by dihydroorotate dehydrogenase: G5V58_12525.
(5) Orotate + 5-Phospho-alpha-D-ribose 1-diphosphate <=> Orotidine 5'-phosphate. Orotidine 5'-phosphate + Diphosphate <=> Orotate + 5-Phospho-alpha-D-ribose 1-diphosphate (R01870, EC 2.4.2.10). Catalysed by orotate phosphoribosyltransferase: pyrE (G5V58_20490).
(6) Orotidine 5'-phosphate => UMP. Orotidine 5'-phosphate <=> UMP + CO2 (R00965, EC 4.1.1.23). Catalysed by orotidine-5'-phosphate decarboxylase: pyrF (G5V58_12520).

Pyrimidine deoxyribonucleotide biosynthesis, UDP => dTTP (module M00938, partly present)
(1) UDP => dUDP. dUDP + Thioredoxin disulfide + H2O <=> Thioredoxin + UDP (R02018, EC 1.17.4.1). Catalysed by ribonucleoside-diphosphate reductase alpha chain: G5V58_01010.
(2) dUDP <=> dUTP. ATP + dUDP <=> ADP + dUTP (R02331, EC 2.7.4.6). Catalysed by nucleoside-diphosphate kinase: ndk.
(3) dUTP => dUMP. dUTP + H2O <=> dUMP + Diphosphate (R02100, EC 3.6.1.23). Catalysed by dUTP diphosphatase: dut (G5V58_08910).
(4) dUMP => dTMP. dUMP + 5,10-Methylenetetrahydrofolate <=> Dihydrofolate + dTMP (R02101, EC 2.1.1.45). Catalysed by thymidylate synthase: G5V58_13250.
(5) dTMP => dTDP. ATP + dTMP <=> ADP + dTDP (R02094, EC 2.7.4.9). Catalysed by dTMP kinase: tmk (G5V58_20735).
(6) dTDP <=> dTTP. ATP + dTDP <=> ADP + dTTP (R02093, EC 2.7.4.6). Catalysed by nucleoside-diphosphate kinase: ndk.

Deoxyribonucleotide biosynthesis, ADP/GDP/CDP/UDP => dATP/dGTP/dCTP/dUTP (module M00053, partly present)
(1) ADP => dADP. dADP + Thioredoxin disulfide + H2O <=> Thioredoxin + ADP (R02017, EC 1.17.4.1). Catalysed by ribonucleoside-diphosphate reductase alpha chain: G5V58_01010.
(2) dADP => dATP. ATP + dADP <=> ADP + dATP (R01137, EC 2.7.4.6). Catalysed by nucleoside-diphosphate kinase: ndk.
(3) New starting compound: GDP => dGDP. dGDP + Thioredoxin disulfide + H2O <=> GDP + Thioredoxin (R02019, EC 1.17.4.1). Catalysed by ribonucleoside-diphosphate reductase alpha chain: G5V58_01010.
(4) dGDP => dGTP. ATP + dGDP <=> ADP + dGTP (R01857, EC 2.7.4.6). Catalysed by nucleoside-diphosphate kinase: ndk.
(5) New starting compound: CDP => dCDP. dCDP + Thioredoxin disulfide + H2O <=> Thioredoxin + CDP (R02024, EC 1.17.4.1). Catalysed by ribonucleoside-diphosphate reductase alpha chain: G5V58_01010.
(6) dCDP <=> dCTP. ATP + dCDP <=> ADP + dCTP (R02326, EC 2.7.4.6). Catalysed by nucleoside-diphosphate kinase: ndk.
(7) New starting compound: UDP => dUDP. Reaction R02018 (G5V58_01010), as in step 1 of module M00938.
(8) dUDP <=> dUTP. Reaction R02331 (ndk), as in step 2 of module M00938.

Further reactions
- 3-Ureidopropionate => beta-Alanine. 3-Ureidopropionate + H2O <=> beta-Alanine + CO2 + Ammonia (R00905, EC 3.5.1.6). Catalysed by beta-ureidopropionase / N-carbamoyl-L-amino-acid hydrolase: G5V58_24365.
- (R)-3-Ureidoisobutyrate => (R)-3-Amino-2-methylpropanoate. (R)-3-Ureidoisobutyrate + H2O <=> (R)-3-Amino-2-methylpropanoate + CO2 + Ammonia (R04666, EC 3.5.1.6). Catalysed by beta-ureidopropionase / N-carbamoyl-L-amino-acid hydrolase: G5V58_24365.
- Uracil => UMP. UMP + Diphosphate <=> Uracil + 5-Phospho-alpha-D-ribose 1-diphosphate (R00966, EC 2.4.2.9). Catalysed by uracil phosphoribosyltransferase: upp (G5V58_21370); pyrimidine operon attenuation protein / uracil phosphoribosyltransferase: pyrR (G5V58_12555).
- UMP => Uridine. UMP + H2O <=> Uridine + Orthophosphate (R00963, EC 3.1.3.5). Catalysed by 5'-nucleotidase: G5V58_11485, G5V58_13205; 5'-nucleotidase: G5V58_08500.
- Uridine => UMP. ATP + Uridine <=> ADP + UMP (R00964, EC 2.7.1.48). Catalysed by uridine kinase: G5V58_16210.
- Barbiturate <=> 3-Oxo-3-ureidopropanoate. Barbiturate + H2O <=> 3-Oxo-3-ureidopropanoate (R02139, EC 3.5.2.1). Catalysed by barbiturase: G5V58_15295.
- Uracil <=> Pseudouridine 5'-phosphate. Uracil + D-Ribose 5-phosphate <=> Pseudouridine 5'-phosphate + H2O (R01055, EC 4.2.1.70). Catalysed by pseudouridylate synthase: G5V58_24560.
- Uridine => UMP. UTP + Uridine <=> UDP + UMP (R00967). Catalysed by uridine kinase: G5V58_16210.
- Uridine => UMP. GTP + Uridine <=> GDP + UMP (R00968, EC 2.7.1.48). Catalysed by uridine kinase: G5V58_16210.
- Uridine => UMP. ITP + Uridine <=> IDP + UMP (R00970). Catalysed by uridine kinase: G5V58_16210.
- Uridine => UMP. dGTP + Uridine <=> dGDP + UMP (R01880). Catalysed by uridine kinase: G5V58_16210.
- Uridine => UMP. dTTP + Uridine <=> dTDP + UMP (R02097). Catalysed by uridine kinase: G5V58_16210.
- Uridine => UMP. dCTP + Uridine <=> dCDP + UMP (R02327). Catalysed by uridine kinase: G5V58_16210.
- Uridine => UMP. dUTP + Uridine <=> dUDP + UMP (R02332). Catalysed by uridine kinase: G5V58_16210.
- 5-Methylbarbiturate <=> 3-Oxo-3-ureidoisobutyrate. 5-Methylbarbiturate + H2O <=> 3-Oxo-3-ureidoisobutyrate (R10777, EC 3.5.2.1). Catalysed by barbiturase: G5V58_15295.
- dUMP => dUDP. ATP + dUMP <=> ADP + dUDP (R02098, EC 2.7.4.9). Catalysed by dTMP kinase: tmk.
- dUMP => Deoxyuridine. dUMP + H2O <=> Deoxyuridine + Orthophosphate (R02102, EC 3.1.3.5). Catalysed by 5'-nucleotidase: G5V58_11485, G5V58_13205; 5'-nucleotidase: G5V58_08500.
- Deoxyuridine => dUMP. ATP + Deoxyuridine <=> ADP + dUMP (R02099, EC 2.7.1.21). Catalysed by thymidine kinase: G5V58_08825.
- Deoxyuridine <=> Uracil. Deoxyuridine + Orthophosphate <=> Uracil + 2-Deoxy-D-ribose 1-phosphate (R02484, EC 2.4.2.4). Catalysed by thymidine phosphorylase: G5V58_16245.
- dTMP => Thymidine. dTMP + H2O <=> Thymidine + Orthophosphate (R01569, EC 3.1.3.5). Catalysed by 5'-nucleotidase: G5V58_11485, G5V58_13205; 5'-nucleotidase: G5V58_08500.
- Thymidine => dTMP. ATP + Thymidine <=> ADP + dTMP (R01567, EC 2.7.1.21). Catalysed by thymidine kinase: G5V58_08825.
- Thymidine <=> Thymine + 2-Deoxy-D-ribose 1-phosphate. Thymidine + Orthophosphate <=> Thymine + 2-Deoxy-D-ribose 1-phosphate (R01570, EC 2.4.2.4). Catalysed by thymidine phosphorylase: G5V58_16245.
- Cytidine => CMP. ATP + Cytidine <=> ADP + CMP (R00513, EC 2.7.1.48). Catalysed by uridine kinase: G5V58_16210.
- CMP => Cytidine. CMP + H2O <=> Cytidine + Orthophosphate (R00511, EC 3.1.3.5). Catalysed by 5'-nucleotidase: G5V58_11485, G5V58_13205; 5'-nucleotidase: G5V58_08500.
- Cytidine => CMP. UTP + Cytidine <=> UDP + CMP (R00516). Catalysed by uridine kinase: G5V58_16210.
- CMP <=> CDP. ATP + CMP <=> ADP + CDP (R00512, EC 2.7.4.25). Catalysed by CMP/dCMP kinase: G5V58_12030.
- dCMP => Deoxycytidine. dCMP + H2O <=> Deoxycytidine + Orthophosphate (R01664, EC 3.1.3.5). Catalysed by 5'-nucleotidase: G5V58_11485, G5V58_13205; 5'-nucleotidase: G5V58_08500.
- dCMP <=> dCDP. ATP + dCMP <=> ADP + dCDP (R01665, EC 2.7.4.25). Catalysed by CMP/dCMP kinase: G5V58_12030.
- 2'-Deoxy-5-hydroxymethylcytidine-5'-diphosphate => 2'-Deoxy-5-hydroxymethylcytidine-5'-triphosphate. 2'-Deoxy-5-hydroxymethylcytidine-5'-diphosphate + ATP <=> 2'-Deoxy-5-hydroxymethylcytidine-5'-triphosphate + ADP (R00139, EC 2.7.4.6). Catalysed by nucleoside-diphosphate kinase: ndk.
- Deoxycytidine => Deoxyuridine. Deoxycytidine + H2O <=> Deoxyuridine + Ammonia (R02485, EC 3.5.4.5). Catalysed by cytidine deaminase: G5V58_07755, G5V58_16255.
- dCTP => dUTP. dCTP + H2O <=> dUTP + Ammonia (R02325, EC 3.5.4.13). Catalysed by dCTP deaminase: G5V58_24150.
- Cytidine => CMP. GTP + Cytidine <=> GDP + CMP (R00517, EC 2.7.1.48). Catalysed by uridine kinase: G5V58_16210.
- Cytidine => CMP. dATP + Cytidine <=> dADP + CMP (R01548). Catalysed by uridine kinase: G5V58_16210.
- Cytidine => Uridine. Cytidine + H2O <=> Uridine + Ammonia (R01878, EC 3.5.4.5). Catalysed by cytidine deaminase: G5V58_07755, G5V58_16255.
- Cytidine => CMP. dGTP + Cytidine <=> dGDP + CMP (R02091). Catalysed by uridine kinase: G5V58_16210.
- Cytidine => CMP. dCTP + Cytidine <=> dCDP + CMP (R02371). Catalysed by uridine kinase: G5V58_16210.
- Cytidine => CMP. dUTP + Cytidine <=> dUDP + CMP (R02372). Catalysed by uridine kinase: G5V58_16210.
- 2',3'-Cyclic UMP => 3'-UMP. 2',3'-Cyclic UMP + H2O <=> 3'-UMP (R03538, EC 3.1.4.16). Catalysed by 2',3'-cyclic-nucleotide 2'-phosphodiesterase / 3'-nucleotidase: G5V58_03385.
- 3'-UMP => Uridine. 3'-UMP + H2O <=> Uridine + Orthophosphate (R01877, EC 3.1.3.6). Catalysed by 2',3'-cyclic-nucleotide 2'-phosphodiesterase / 3'-nucleotidase: G5V58_03385.
- 2',3'-Cyclic CMP => 3'-CMP. 2',3'-Cyclic CMP + H2O <=> 3'-CMP (R03929, EC 3.1.4.16). Catalysed by 2',3'-cyclic-nucleotide 2'-phosphodiesterase / 3'-nucleotidase: G5V58_03385.
- 3'-CMP => Cytidine. 3'-CMP + H2O <=> Cytidine + Orthophosphate (R02370, EC 3.1.3.6). Catalysed by 2',3'-cyclic-nucleotide 2'-phosphodiesterase / 3'-nucleotidase: G5V58_03385.

Modules complete in this genome
- Pyrimidine ribonucleotide biosynthesis, UMP => UDP/UTP,CDP/CTP (M00052)
